Organism: Solanum lycopersicum
Source: MapMan bin assignment (PLAZA 5.0)

Ammonium transporter (3):
AMT1-1 AMT1-2 AMT1-3

Ammonium transporter (5):
LOC101246876, LOC101252612, LOC101262860, LOC101266264, Solyc03g033300.3

MapMan bin: Solute transport > channels > AMT family
Identifier: 24.3.4
Parent bin: Solute transport > channels
Child terms with annotated genes: Solute transport > channels > AMT family > ammonium transporter (AMT1) (3); Solute transport > channels > AMT family > ammonium transporter (AMT2/3) (5)
